# HL.SW.v1.0.G036296 targets

Organism: Humulus lupulus
Source: PlantRegMap
Method: promoter scan with the factor's binding motif, no further support

Genes with the motif in their promoter (1041):
HL.SW.v1.0.G000007, HL.SW.v1.0.G000042, HL.SW.v1.0.G000147, HL.SW.v1.0.G000148, HL.SW.v1.0.G000244, HL.SW.v1.0.G000246, HL.SW.v1.0.G000248, HL.SW.v1.0.G000250, HL.SW.v1.0.G000254, HL.SW.v1.0.G000290, HL.SW.v1.0.G000300, HL.SW.v1.0.G000332, HL.SW.v1.0.G000338, HL.SW.v1.0.G000340, HL.SW.v1.0.G000356, HL.SW.v1.0.G000409, HL.SW.v1.0.G000431, HL.SW.v1.0.G000445, HL.SW.v1.0.G000453, HL.SW.v1.0.G000490, HL.SW.v1.0.G000501, HL.SW.v1.0.G000503, HL.SW.v1.0.G000526, HL.SW.v1.0.G000539, HL.SW.v1.0.G000558,
HL.SW.v1.0.G000589, HL.SW.v1.0.G000618, HL.SW.v1.0.G000696, HL.SW.v1.0.G000731, HL.SW.v1.0.G000951, HL.SW.v1.0.G000966, HL.SW.v1.0.G001102, HL.SW.v1.0.G001184, HL.SW.v1.0.G001185, HL.SW.v1.0.G001267, HL.SW.v1.0.G001271, HL.SW.v1.0.G001272, HL.SW.v1.0.G001284, HL.SW.v1.0.G001311, HL.SW.v1.0.G001321, HL.SW.v1.0.G001377, HL.SW.v1.0.G001401, HL.SW.v1.0.G001479, HL.SW.v1.0.G001610, HL.SW.v1.0.G001711, HL.SW.v1.0.G001719, HL.SW.v1.0.G001732, HL.SW.v1.0.G001740, HL.SW.v1.0.G001775, HL.SW.v1.0.G001802,
HL.SW.v1.0.G001825, HL.SW.v1.0.G002061, HL.SW.v1.0.G002133, HL.SW.v1.0.G002148, HL.SW.v1.0.G002194, HL.SW.v1.0.G002219, HL.SW.v1.0.G002228, HL.SW.v1.0.G002238, HL.SW.v1.0.G002250, HL.SW.v1.0.G002263, HL.SW.v1.0.G002341, HL.SW.v1.0.G002346, HL.SW.v1.0.G002387, HL.SW.v1.0.G002392, HL.SW.v1.0.G002468, HL.SW.v1.0.G002479, HL.SW.v1.0.G002571, HL.SW.v1.0.G002610, HL.SW.v1.0.G002679, HL.SW.v1.0.G002687, HL.SW.v1.0.G002721, HL.SW.v1.0.G002741, HL.SW.v1.0.G002754, HL.SW.v1.0.G002770, HL.SW.v1.0.G002828,
HL.SW.v1.0.G002851, HL.SW.v1.0.G002992, HL.SW.v1.0.G003013, HL.SW.v1.0.G003050, HL.SW.v1.0.G003152, HL.SW.v1.0.G003159, HL.SW.v1.0.G003163, HL.SW.v1.0.G003228, HL.SW.v1.0.G003230, HL.SW.v1.0.G003264, HL.SW.v1.0.G003287, HL.SW.v1.0.G003300, HL.SW.v1.0.G003304, HL.SW.v1.0.G003372, HL.SW.v1.0.G003373, HL.SW.v1.0.G003391, HL.SW.v1.0.G003423, HL.SW.v1.0.G003440, HL.SW.v1.0.G003545, HL.SW.v1.0.G003554, HL.SW.v1.0.G003611, HL.SW.v1.0.G003637, HL.SW.v1.0.G003676, HL.SW.v1.0.G003828, HL.SW.v1.0.G003933,
HL.SW.v1.0.G003992, HL.SW.v1.0.G004004, HL.SW.v1.0.G004033, HL.SW.v1.0.G004066, HL.SW.v1.0.G004182, HL.SW.v1.0.G004308, HL.SW.v1.0.G004312, HL.SW.v1.0.G004345, HL.SW.v1.0.G004421, HL.SW.v1.0.G004443, HL.SW.v1.0.G004456, HL.SW.v1.0.G004461, HL.SW.v1.0.G004545, HL.SW.v1.0.G004565, HL.SW.v1.0.G004638, HL.SW.v1.0.G004724, HL.SW.v1.0.G004781, HL.SW.v1.0.G004797, HL.SW.v1.0.G004853, HL.SW.v1.0.G004873, HL.SW.v1.0.G005031, HL.SW.v1.0.G005098, HL.SW.v1.0.G005139, HL.SW.v1.0.G005158, HL.SW.v1.0.G005164,
HL.SW.v1.0.G005168, HL.SW.v1.0.G005185, HL.SW.v1.0.G005255, HL.SW.v1.0.G005270, HL.SW.v1.0.G005332, HL.SW.v1.0.G005422, HL.SW.v1.0.G005428, HL.SW.v1.0.G005578, HL.SW.v1.0.G005712, HL.SW.v1.0.G005761, HL.SW.v1.0.G005776, HL.SW.v1.0.G005802, HL.SW.v1.0.G005824, HL.SW.v1.0.G005834, HL.SW.v1.0.G005836, HL.SW.v1.0.G005841, HL.SW.v1.0.G005950, HL.SW.v1.0.G006065, HL.SW.v1.0.G006066, HL.SW.v1.0.G006068, HL.SW.v1.0.G006085, HL.SW.v1.0.G006101, HL.SW.v1.0.G006131, HL.SW.v1.0.G006159, HL.SW.v1.0.G006171,
HL.SW.v1.0.G006251, HL.SW.v1.0.G006306, HL.SW.v1.0.G006378, HL.SW.v1.0.G006439, HL.SW.v1.0.G006446, HL.SW.v1.0.G006486, HL.SW.v1.0.G006490, HL.SW.v1.0.G006534, HL.SW.v1.0.G006586, HL.SW.v1.0.G006654, HL.SW.v1.0.G006657, HL.SW.v1.0.G006701, HL.SW.v1.0.G006717, HL.SW.v1.0.G006761, HL.SW.v1.0.G006764, HL.SW.v1.0.G006806, HL.SW.v1.0.G006888, HL.SW.v1.0.G007013, HL.SW.v1.0.G007032, HL.SW.v1.0.G007034, HL.SW.v1.0.G007044, HL.SW.v1.0.G007097, HL.SW.v1.0.G007151, HL.SW.v1.0.G007153, HL.SW.v1.0.G007161,
HL.SW.v1.0.G007175, HL.SW.v1.0.G007221, HL.SW.v1.0.G007228, HL.SW.v1.0.G007261, HL.SW.v1.0.G007347, HL.SW.v1.0.G007356, HL.SW.v1.0.G007425, HL.SW.v1.0.G007436, HL.SW.v1.0.G007545, HL.SW.v1.0.G007551, HL.SW.v1.0.G007634, HL.SW.v1.0.G007658, HL.SW.v1.0.G007700, HL.SW.v1.0.G007782, HL.SW.v1.0.G007810, HL.SW.v1.0.G007821, HL.SW.v1.0.G007830, HL.SW.v1.0.G007968, HL.SW.v1.0.G007993, HL.SW.v1.0.G008018, HL.SW.v1.0.G008028, HL.SW.v1.0.G008047, HL.SW.v1.0.G008205, HL.SW.v1.0.G008225, HL.SW.v1.0.G008253,
HL.SW.v1.0.G008261, HL.SW.v1.0.G008262, HL.SW.v1.0.G008299, HL.SW.v1.0.G008351, HL.SW.v1.0.G008373, HL.SW.v1.0.G008450, HL.SW.v1.0.G008483, HL.SW.v1.0.G008622, HL.SW.v1.0.G008635, HL.SW.v1.0.G008777, HL.SW.v1.0.G008840, HL.SW.v1.0.G008923, HL.SW.v1.0.G008985, HL.SW.v1.0.G009058, HL.SW.v1.0.G009093, HL.SW.v1.0.G009099, HL.SW.v1.0.G009107, HL.SW.v1.0.G009123, HL.SW.v1.0.G009143, HL.SW.v1.0.G009158, HL.SW.v1.0.G009168, HL.SW.v1.0.G009204, HL.SW.v1.0.G009337, HL.SW.v1.0.G009359, HL.SW.v1.0.G009372,
HL.SW.v1.0.G009375, HL.SW.v1.0.G009378, HL.SW.v1.0.G009381, HL.SW.v1.0.G009452, HL.SW.v1.0.G009477, HL.SW.v1.0.G009534, HL.SW.v1.0.G009611, HL.SW.v1.0.G009628, HL.SW.v1.0.G009639, HL.SW.v1.0.G009642, HL.SW.v1.0.G009646, HL.SW.v1.0.G009657, HL.SW.v1.0.G009691, HL.SW.v1.0.G009722, HL.SW.v1.0.G009745, HL.SW.v1.0.G009771, HL.SW.v1.0.G009863, HL.SW.v1.0.G009889, HL.SW.v1.0.G009927, HL.SW.v1.0.G009942, HL.SW.v1.0.G009946, HL.SW.v1.0.G010056, HL.SW.v1.0.G010069, HL.SW.v1.0.G010072, HL.SW.v1.0.G010150,
HL.SW.v1.0.G010197, HL.SW.v1.0.G010204, HL.SW.v1.0.G010270, HL.SW.v1.0.G010271, HL.SW.v1.0.G010302, HL.SW.v1.0.G010305, HL.SW.v1.0.G010320, HL.SW.v1.0.G010358, HL.SW.v1.0.G010373, HL.SW.v1.0.G010477, HL.SW.v1.0.G010488, HL.SW.v1.0.G010516, HL.SW.v1.0.G010656, HL.SW.v1.0.G010742, HL.SW.v1.0.G010832, HL.SW.v1.0.G010836, HL.SW.v1.0.G010850, HL.SW.v1.0.G010877, HL.SW.v1.0.G010885, HL.SW.v1.0.G010905, HL.SW.v1.0.G011034, HL.SW.v1.0.G011035, HL.SW.v1.0.G011072, HL.SW.v1.0.G011155, HL.SW.v1.0.G011175,
HL.SW.v1.0.G011182, HL.SW.v1.0.G011197, HL.SW.v1.0.G011268, HL.SW.v1.0.G011319, HL.SW.v1.0.G011362, HL.SW.v1.0.G011400, HL.SW.v1.0.G011409, HL.SW.v1.0.G011410, HL.SW.v1.0.G011444, HL.SW.v1.0.G011477, HL.SW.v1.0.G011564, HL.SW.v1.0.G011604, HL.SW.v1.0.G011611, HL.SW.v1.0.G011628, HL.SW.v1.0.G011637, HL.SW.v1.0.G011663, HL.SW.v1.0.G011667, HL.SW.v1.0.G011672, HL.SW.v1.0.G011717, HL.SW.v1.0.G011852, HL.SW.v1.0.G011883, HL.SW.v1.0.G011893, HL.SW.v1.0.G012117, HL.SW.v1.0.G012137, HL.SW.v1.0.G012251,
HL.SW.v1.0.G012353, HL.SW.v1.0.G012460, HL.SW.v1.0.G012557, HL.SW.v1.0.G012580, HL.SW.v1.0.G012581, HL.SW.v1.0.G012596, HL.SW.v1.0.G012618, HL.SW.v1.0.G012656, HL.SW.v1.0.G012768, HL.SW.v1.0.G012794, HL.SW.v1.0.G012813, HL.SW.v1.0.G012839, HL.SW.v1.0.G012901, HL.SW.v1.0.G012903, HL.SW.v1.0.G013021, HL.SW.v1.0.G013069, HL.SW.v1.0.G013082, HL.SW.v1.0.G013103, HL.SW.v1.0.G013283, HL.SW.v1.0.G013404, HL.SW.v1.0.G013458, HL.SW.v1.0.G013647, HL.SW.v1.0.G013650, HL.SW.v1.0.G013976, HL.SW.v1.0.G013980,
HL.SW.v1.0.G014000, HL.SW.v1.0.G014068, HL.SW.v1.0.G014142, HL.SW.v1.0.G014237, HL.SW.v1.0.G014352, HL.SW.v1.0.G014362, HL.SW.v1.0.G014516, HL.SW.v1.0.G014520, HL.SW.v1.0.G014616, HL.SW.v1.0.G014630, HL.SW.v1.0.G014690, HL.SW.v1.0.G014702, HL.SW.v1.0.G014760, HL.SW.v1.0.G014762, HL.SW.v1.0.G014776, HL.SW.v1.0.G014803, HL.SW.v1.0.G014817, HL.SW.v1.0.G014847, HL.SW.v1.0.G014866, HL.SW.v1.0.G014887, HL.SW.v1.0.G014913, HL.SW.v1.0.G014934, HL.SW.v1.0.G014999, HL.SW.v1.0.G015074, HL.SW.v1.0.G015080,
HL.SW.v1.0.G015101, HL.SW.v1.0.G015175, HL.SW.v1.0.G015209, HL.SW.v1.0.G015233, HL.SW.v1.0.G015312, HL.SW.v1.0.G015360, HL.SW.v1.0.G015394, HL.SW.v1.0.G015395, HL.SW.v1.0.G015419, HL.SW.v1.0.G015443, HL.SW.v1.0.G015523, HL.SW.v1.0.G015605, HL.SW.v1.0.G015615, HL.SW.v1.0.G015659, HL.SW.v1.0.G015734, HL.SW.v1.0.G015743, HL.SW.v1.0.G015783, HL.SW.v1.0.G015824, HL.SW.v1.0.G015834, HL.SW.v1.0.G015838, HL.SW.v1.0.G015857, HL.SW.v1.0.G015884, HL.SW.v1.0.G015916, HL.SW.v1.0.G015929, HL.SW.v1.0.G015991,
HL.SW.v1.0.G016050, HL.SW.v1.0.G016057, HL.SW.v1.0.G016062, HL.SW.v1.0.G016196, HL.SW.v1.0.G016312, HL.SW.v1.0.G016348, HL.SW.v1.0.G016374, HL.SW.v1.0.G016397, HL.SW.v1.0.G016437, HL.SW.v1.0.G016542, HL.SW.v1.0.G016545, HL.SW.v1.0.G016565, HL.SW.v1.0.G016583, HL.SW.v1.0.G016585, HL.SW.v1.0.G016626, HL.SW.v1.0.G016649, HL.SW.v1.0.G016700, HL.SW.v1.0.G016749, HL.SW.v1.0.G016775, HL.SW.v1.0.G016789, HL.SW.v1.0.G016791, HL.SW.v1.0.G016830, HL.SW.v1.0.G016838, HL.SW.v1.0.G016856, HL.SW.v1.0.G016894,
HL.SW.v1.0.G016995, HL.SW.v1.0.G017005, HL.SW.v1.0.G017038, HL.SW.v1.0.G017047, HL.SW.v1.0.G017142, HL.SW.v1.0.G017144, HL.SW.v1.0.G017191, HL.SW.v1.0.G017216, HL.SW.v1.0.G017275, HL.SW.v1.0.G017294, HL.SW.v1.0.G017319, HL.SW.v1.0.G017339, HL.SW.v1.0.G017428, HL.SW.v1.0.G017434, HL.SW.v1.0.G017436, HL.SW.v1.0.G017438, HL.SW.v1.0.G017459, HL.SW.v1.0.G017589, HL.SW.v1.0.G017630, HL.SW.v1.0.G017670, HL.SW.v1.0.G017697, HL.SW.v1.0.G017739, HL.SW.v1.0.G017751, HL.SW.v1.0.G017753, HL.SW.v1.0.G017820,
HL.SW.v1.0.G017951, HL.SW.v1.0.G018035, HL.SW.v1.0.G018097, HL.SW.v1.0.G018258, HL.SW.v1.0.G018264, HL.SW.v1.0.G018268, HL.SW.v1.0.G018370, HL.SW.v1.0.G018462, HL.SW.v1.0.G018513, HL.SW.v1.0.G018519, HL.SW.v1.0.G018520, HL.SW.v1.0.G018571, HL.SW.v1.0.G018580, HL.SW.v1.0.G018585, HL.SW.v1.0.G018653, HL.SW.v1.0.G018678, HL.SW.v1.0.G018790, HL.SW.v1.0.G018825, HL.SW.v1.0.G018831, HL.SW.v1.0.G018892, HL.SW.v1.0.G018983, HL.SW.v1.0.G019062, HL.SW.v1.0.G019129, HL.SW.v1.0.G019151, HL.SW.v1.0.G019167,
HL.SW.v1.0.G019332, HL.SW.v1.0.G019445, HL.SW.v1.0.G019451, HL.SW.v1.0.G019470, HL.SW.v1.0.G019477, HL.SW.v1.0.G019478, HL.SW.v1.0.G019490, HL.SW.v1.0.G019500, HL.SW.v1.0.G019518, HL.SW.v1.0.G019520, HL.SW.v1.0.G019547, HL.SW.v1.0.G019610, HL.SW.v1.0.G019637, HL.SW.v1.0.G019648, HL.SW.v1.0.G019680, HL.SW.v1.0.G019705, HL.SW.v1.0.G019726, HL.SW.v1.0.G019727, HL.SW.v1.0.G019784, HL.SW.v1.0.G019797, HL.SW.v1.0.G019834, HL.SW.v1.0.G019845, HL.SW.v1.0.G019979, HL.SW.v1.0.G019997, HL.SW.v1.0.G020032,
HL.SW.v1.0.G020063, HL.SW.v1.0.G020103, HL.SW.v1.0.G020135, HL.SW.v1.0.G020154, HL.SW.v1.0.G020278, HL.SW.v1.0.G020348, HL.SW.v1.0.G020394, HL.SW.v1.0.G020408, HL.SW.v1.0.G020458, HL.SW.v1.0.G020531, HL.SW.v1.0.G020614, HL.SW.v1.0.G020701, HL.SW.v1.0.G020831, HL.SW.v1.0.G020887, HL.SW.v1.0.G020913, HL.SW.v1.0.G020991, HL.SW.v1.0.G021067, HL.SW.v1.0.G021071, HL.SW.v1.0.G021113, HL.SW.v1.0.G021227, HL.SW.v1.0.G021237, HL.SW.v1.0.G021410, HL.SW.v1.0.G021417, HL.SW.v1.0.G021418, HL.SW.v1.0.G021466,
HL.SW.v1.0.G021493, HL.SW.v1.0.G021672, HL.SW.v1.0.G021787, HL.SW.v1.0.G021839, HL.SW.v1.0.G021870, HL.SW.v1.0.G021906, HL.SW.v1.0.G021985, HL.SW.v1.0.G021991, HL.SW.v1.0.G022066, HL.SW.v1.0.G022088, HL.SW.v1.0.G022120, HL.SW.v1.0.G022212, HL.SW.v1.0.G022215, HL.SW.v1.0.G022301, HL.SW.v1.0.G022411, HL.SW.v1.0.G022438, HL.SW.v1.0.G022511, HL.SW.v1.0.G022534, HL.SW.v1.0.G022715, HL.SW.v1.0.G022723, HL.SW.v1.0.G022764, HL.SW.v1.0.G022794, HL.SW.v1.0.G022941, HL.SW.v1.0.G022961, HL.SW.v1.0.G022973,
HL.SW.v1.0.G022976, HL.SW.v1.0.G023059, HL.SW.v1.0.G023116, HL.SW.v1.0.G023148, HL.SW.v1.0.G023179, HL.SW.v1.0.G023191, HL.SW.v1.0.G023270, HL.SW.v1.0.G023375, HL.SW.v1.0.G023527, HL.SW.v1.0.G023564, HL.SW.v1.0.G023630, HL.SW.v1.0.G023642, HL.SW.v1.0.G023676, HL.SW.v1.0.G023735, HL.SW.v1.0.G023823, HL.SW.v1.0.G023862, HL.SW.v1.0.G023894, HL.SW.v1.0.G023924, HL.SW.v1.0.G024022, HL.SW.v1.0.G024026, HL.SW.v1.0.G024036, HL.SW.v1.0.G024077, HL.SW.v1.0.G024079, HL.SW.v1.0.G024154, HL.SW.v1.0.G024168,
HL.SW.v1.0.G024193, HL.SW.v1.0.G024258, HL.SW.v1.0.G024299, HL.SW.v1.0.G024500, HL.SW.v1.0.G024516, HL.SW.v1.0.G024530, HL.SW.v1.0.G024542, HL.SW.v1.0.G024570, HL.SW.v1.0.G024703, HL.SW.v1.0.G024711, HL.SW.v1.0.G024770, HL.SW.v1.0.G024882, HL.SW.v1.0.G024886, HL.SW.v1.0.G024892, HL.SW.v1.0.G024937, HL.SW.v1.0.G024939, HL.SW.v1.0.G024971, HL.SW.v1.0.G025026, HL.SW.v1.0.G025050, HL.SW.v1.0.G025057, HL.SW.v1.0.G025091, HL.SW.v1.0.G025129, HL.SW.v1.0.G025157, HL.SW.v1.0.G025166, HL.SW.v1.0.G025167,
HL.SW.v1.0.G025174, HL.SW.v1.0.G025231, HL.SW.v1.0.G025288, HL.SW.v1.0.G025360, HL.SW.v1.0.G025483, HL.SW.v1.0.G025504, HL.SW.v1.0.G025505, HL.SW.v1.0.G025543, HL.SW.v1.0.G025560, HL.SW.v1.0.G025601, HL.SW.v1.0.G025604, HL.SW.v1.0.G025682, HL.SW.v1.0.G025692, HL.SW.v1.0.G025780, HL.SW.v1.0.G025818, HL.SW.v1.0.G025898, HL.SW.v1.0.G025927, HL.SW.v1.0.G025942, HL.SW.v1.0.G026109, HL.SW.v1.0.G026217, HL.SW.v1.0.G026245, HL.SW.v1.0.G026322, HL.SW.v1.0.G026339, HL.SW.v1.0.G026340, HL.SW.v1.0.G026401,
HL.SW.v1.0.G026466, HL.SW.v1.0.G026467, HL.SW.v1.0.G026509, HL.SW.v1.0.G026567, HL.SW.v1.0.G026716, HL.SW.v1.0.G026749, HL.SW.v1.0.G026799, HL.SW.v1.0.G027053, HL.SW.v1.0.G027067, HL.SW.v1.0.G027127, HL.SW.v1.0.G027131, HL.SW.v1.0.G027138, HL.SW.v1.0.G027221, HL.SW.v1.0.G027289, HL.SW.v1.0.G027414, HL.SW.v1.0.G027493, HL.SW.v1.0.G027510, HL.SW.v1.0.G027542, HL.SW.v1.0.G027567, HL.SW.v1.0.G027704, HL.SW.v1.0.G027736, HL.SW.v1.0.G027792, HL.SW.v1.0.G027800, HL.SW.v1.0.G027802, HL.SW.v1.0.G027834,
HL.SW.v1.0.G028003, HL.SW.v1.0.G028093, HL.SW.v1.0.G028122, HL.SW.v1.0.G028170, HL.SW.v1.0.G028186, HL.SW.v1.0.G028194, HL.SW.v1.0.G028223, HL.SW.v1.0.G028224, HL.SW.v1.0.G028296, HL.SW.v1.0.G028297, HL.SW.v1.0.G028335, HL.SW.v1.0.G028465, HL.SW.v1.0.G028491, HL.SW.v1.0.G028575, HL.SW.v1.0.G028662, HL.SW.v1.0.G028663, HL.SW.v1.0.G028697, HL.SW.v1.0.G028739, HL.SW.v1.0.G028754, HL.SW.v1.0.G028768, HL.SW.v1.0.G028834, HL.SW.v1.0.G028888, HL.SW.v1.0.G028911, HL.SW.v1.0.G028934, HL.SW.v1.0.G028944,
HL.SW.v1.0.G028946, HL.SW.v1.0.G028951, HL.SW.v1.0.G029000, HL.SW.v1.0.G029127, HL.SW.v1.0.G029324, HL.SW.v1.0.G029374, HL.SW.v1.0.G029422, HL.SW.v1.0.G029433, HL.SW.v1.0.G029522, HL.SW.v1.0.G029578, HL.SW.v1.0.G029690, HL.SW.v1.0.G029691, HL.SW.v1.0.G029734, HL.SW.v1.0.G029760, HL.SW.v1.0.G029765, HL.SW.v1.0.G029853, HL.SW.v1.0.G029917, HL.SW.v1.0.G029970, HL.SW.v1.0.G029975, HL.SW.v1.0.G030023, HL.SW.v1.0.G030044, HL.SW.v1.0.G030098, HL.SW.v1.0.G030181, HL.SW.v1.0.G030201, HL.SW.v1.0.G030231,
HL.SW.v1.0.G030236, HL.SW.v1.0.G030244, HL.SW.v1.0.G030250, HL.SW.v1.0.G030297, HL.SW.v1.0.G030301, HL.SW.v1.0.G030338, HL.SW.v1.0.G030456, HL.SW.v1.0.G030498, HL.SW.v1.0.G030508, HL.SW.v1.0.G030560, HL.SW.v1.0.G030583, HL.SW.v1.0.G030652, HL.SW.v1.0.G030692, HL.SW.v1.0.G030782, HL.SW.v1.0.G030789, HL.SW.v1.0.G030825, HL.SW.v1.0.G030867, HL.SW.v1.0.G030877, HL.SW.v1.0.G030899, HL.SW.v1.0.G031065, HL.SW.v1.0.G031098, HL.SW.v1.0.G031104, HL.SW.v1.0.G031122, HL.SW.v1.0.G031200, HL.SW.v1.0.G031207,
HL.SW.v1.0.G031285, HL.SW.v1.0.G031435, HL.SW.v1.0.G031518, HL.SW.v1.0.G031522, HL.SW.v1.0.G031560, HL.SW.v1.0.G031562, HL.SW.v1.0.G031825, HL.SW.v1.0.G031844, HL.SW.v1.0.G031845, HL.SW.v1.0.G032117, HL.SW.v1.0.G032163, HL.SW.v1.0.G032165, HL.SW.v1.0.G032177, HL.SW.v1.0.G032191, HL.SW.v1.0.G032212, HL.SW.v1.0.G032224, HL.SW.v1.0.G032255, HL.SW.v1.0.G032273, HL.SW.v1.0.G032280, HL.SW.v1.0.G032285, HL.SW.v1.0.G032367, HL.SW.v1.0.G032441, HL.SW.v1.0.G032473, HL.SW.v1.0.G032477, HL.SW.v1.0.G032491,
HL.SW.v1.0.G032556, HL.SW.v1.0.G032562, HL.SW.v1.0.G032718, HL.SW.v1.0.G032733, HL.SW.v1.0.G032807, HL.SW.v1.0.G032876, HL.SW.v1.0.G032881, HL.SW.v1.0.G032957, HL.SW.v1.0.G032960, HL.SW.v1.0.G032974, HL.SW.v1.0.G032980, HL.SW.v1.0.G032990, HL.SW.v1.0.G033014, HL.SW.v1.0.G033051, HL.SW.v1.0.G033082, HL.SW.v1.0.G033092, HL.SW.v1.0.G033151, HL.SW.v1.0.G033178, HL.SW.v1.0.G033292, HL.SW.v1.0.G033332, HL.SW.v1.0.G033496, HL.SW.v1.0.G033507, HL.SW.v1.0.G033524, HL.SW.v1.0.G033531, HL.SW.v1.0.G033543,
HL.SW.v1.0.G033562, HL.SW.v1.0.G033645, HL.SW.v1.0.G033683, HL.SW.v1.0.G033734, HL.SW.v1.0.G033786, HL.SW.v1.0.G033820, HL.SW.v1.0.G033823, HL.SW.v1.0.G033824, HL.SW.v1.0.G033833, HL.SW.v1.0.G033846, HL.SW.v1.0.G033860, HL.SW.v1.0.G033865, HL.SW.v1.0.G033892, HL.SW.v1.0.G033911, HL.SW.v1.0.G033926, HL.SW.v1.0.G033998, HL.SW.v1.0.G034003, HL.SW.v1.0.G034006, HL.SW.v1.0.G034044, HL.SW.v1.0.G034067, HL.SW.v1.0.G034082, HL.SW.v1.0.G034111, HL.SW.v1.0.G034172, HL.SW.v1.0.G034247, HL.SW.v1.0.G034264,
HL.SW.v1.0.G034294, HL.SW.v1.0.G034317, HL.SW.v1.0.G034368, HL.SW.v1.0.G034382, HL.SW.v1.0.G034463, HL.SW.v1.0.G034464, HL.SW.v1.0.G034577, HL.SW.v1.0.G034626, HL.SW.v1.0.G034732, HL.SW.v1.0.G034774, HL.SW.v1.0.G034778, HL.SW.v1.0.G034855, HL.SW.v1.0.G034928, HL.SW.v1.0.G034996, HL.SW.v1.0.G034999, HL.SW.v1.0.G035036, HL.SW.v1.0.G035131, HL.SW.v1.0.G035195, HL.SW.v1.0.G035224, HL.SW.v1.0.G035313, HL.SW.v1.0.G035340, HL.SW.v1.0.G035387, HL.SW.v1.0.G035404, HL.SW.v1.0.G035438, HL.SW.v1.0.G035440,
HL.SW.v1.0.G035544, HL.SW.v1.0.G035642, HL.SW.v1.0.G035702, HL.SW.v1.0.G035723, HL.SW.v1.0.G035810, HL.SW.v1.0.G036016, HL.SW.v1.0.G036058, HL.SW.v1.0.G036259, HL.SW.v1.0.G036301, HL.SW.v1.0.G036330, HL.SW.v1.0.G036355, HL.SW.v1.0.G036440, HL.SW.v1.0.G036638, HL.SW.v1.0.G036659, HL.SW.v1.0.G036719, HL.SW.v1.0.G036729, HL.SW.v1.0.G036764, HL.SW.v1.0.G036814, HL.SW.v1.0.G036823, HL.SW.v1.0.G036879, HL.SW.v1.0.G036904, HL.SW.v1.0.G037027, HL.SW.v1.0.G037095, HL.SW.v1.0.G037096, HL.SW.v1.0.G037243,
HL.SW.v1.0.G037257, HL.SW.v1.0.G037271, HL.SW.v1.0.G037284, HL.SW.v1.0.G037316, HL.SW.v1.0.G037341, HL.SW.v1.0.G037385, HL.SW.v1.0.G037418, HL.SW.v1.0.G037438, HL.SW.v1.0.G037514, HL.SW.v1.0.G037681, HL.SW.v1.0.G037810, HL.SW.v1.0.G037817, HL.SW.v1.0.G037847, HL.SW.v1.0.G037929, HL.SW.v1.0.G037948, HL.SW.v1.0.G038012, HL.SW.v1.0.G038033, HL.SW.v1.0.G038062, HL.SW.v1.0.G038156, HL.SW.v1.0.G038246, HL.SW.v1.0.G038273, HL.SW.v1.0.G038325, HL.SW.v1.0.G038378, HL.SW.v1.0.G038449, HL.SW.v1.0.G038463,
HL.SW.v1.0.G038525, HL.SW.v1.0.G038526, HL.SW.v1.0.G038531, HL.SW.v1.0.G038535, HL.SW.v1.0.G038585, HL.SW.v1.0.G038669, HL.SW.v1.0.G038835, HL.SW.v1.0.G038859, HL.SW.v1.0.G038923, HL.SW.v1.0.G038995, HL.SW.v1.0.G039018, HL.SW.v1.0.G039020, HL.SW.v1.0.G039052, HL.SW.v1.0.G039215, HL.SW.v1.0.G039225, HL.SW.v1.0.G039317, HL.SW.v1.0.G039350, HL.SW.v1.0.G039374, HL.SW.v1.0.G039413, HL.SW.v1.0.G039469, HL.SW.v1.0.G039519, HL.SW.v1.0.G039544, HL.SW.v1.0.G039572, HL.SW.v1.0.G039579, HL.SW.v1.0.G039596,
HL.SW.v1.0.G039729, HL.SW.v1.0.G039792, HL.SW.v1.0.G039797, HL.SW.v1.0.G039818, HL.SW.v1.0.G039851, HL.SW.v1.0.G039872, HL.SW.v1.0.G039881, HL.SW.v1.0.G039928, HL.SW.v1.0.G040014, HL.SW.v1.0.G040063, HL.SW.v1.0.G040079, HL.SW.v1.0.G040182, HL.SW.v1.0.G040211, HL.SW.v1.0.G040400, HL.SW.v1.0.G040417, HL.SW.v1.0.G040435, HL.SW.v1.0.G040485, HL.SW.v1.0.G040593, HL.SW.v1.0.G040622, HL.SW.v1.0.G040669, HL.SW.v1.0.G040671, HL.SW.v1.0.G040686, HL.SW.v1.0.G040703, HL.SW.v1.0.G040710, HL.SW.v1.0.G040741,
HL.SW.v1.0.G040790, HL.SW.v1.0.G040796, HL.SW.v1.0.G040840, HL.SW.v1.0.G040917, HL.SW.v1.0.G040936, HL.SW.v1.0.G040946, HL.SW.v1.0.G040957, HL.SW.v1.0.G040995, HL.SW.v1.0.G041075, HL.SW.v1.0.G041079, HL.SW.v1.0.G041099, HL.SW.v1.0.G041131, HL.SW.v1.0.G041160, HL.SW.v1.0.G041210, HL.SW.v1.0.G041222, HL.SW.v1.0.G041231, HL.SW.v1.0.G041236, HL.SW.v1.0.G041296, HL.SW.v1.0.G041302, HL.SW.v1.0.G041324, HL.SW.v1.0.G041347, HL.SW.v1.0.G041388, HL.SW.v1.0.G041428, HL.SW.v1.0.G041462, HL.SW.v1.0.G041567,
HL.SW.v1.0.G041629, HL.SW.v1.0.G041698, HL.SW.v1.0.G041736, HL.SW.v1.0.G041763, HL.SW.v1.0.G041787, HL.SW.v1.0.G041796, HL.SW.v1.0.G041806, HL.SW.v1.0.G041849, HL.SW.v1.0.G041857, HL.SW.v1.0.G041863, HL.SW.v1.0.G041866, HL.SW.v1.0.G041908, HL.SW.v1.0.G041926, HL.SW.v1.0.G041928, HL.SW.v1.0.G041994, HL.SW.v1.0.G042006, HL.SW.v1.0.G042042, HL.SW.v1.0.G042102, HL.SW.v1.0.G042151, HL.SW.v1.0.G042287, HL.SW.v1.0.G042296, HL.SW.v1.0.G042308, HL.SW.v1.0.G042317, HL.SW.v1.0.G042329, HL.SW.v1.0.G042399,
HL.SW.v1.0.G042405, HL.SW.v1.0.G042442, HL.SW.v1.0.G042499, HL.SW.v1.0.G042574, HL.SW.v1.0.G042633, HL.SW.v1.0.G042760, HL.SW.v1.0.G042818, HL.SW.v1.0.G042830, HL.SW.v1.0.G042956, HL.SW.v1.0.G043009, HL.SW.v1.0.G043061, HL.SW.v1.0.G043119, HL.SW.v1.0.G043163, HL.SW.v1.0.G043298, HL.SW.v1.0.G043307, HL.SW.v1.0.G043317, HL.SW.v1.0.G043382, HL.SW.v1.0.G043397, HL.SW.v1.0.G043399, HL.SW.v1.0.G043547, HL.SW.v1.0.G043620, HL.SW.v1.0.G043716, HL.SW.v1.0.G043767, HL.SW.v1.0.G043779, HL.SW.v1.0.G043808,
HL.SW.v1.0.G043836, HL.SW.v1.0.G043865, HL.SW.v1.0.G043877, HL.SW.v1.0.G043884, HL.SW.v1.0.G043931, HL.SW.v1.0.G043942, HL.SW.v1.0.G043951, HL.SW.v1.0.G043957, HL.SW.v1.0.G044018, HL.SW.v1.0.G044131, HL.SW.v1.0.G044212, HL.SW.v1.0.G044223, HL.SW.v1.0.G044263, HL.SW.v1.0.G044341, HL.SW.v1.0.G044358, HL.SW.v1.0.G044369, HL.SW.v1.0.G044476, HL.SW.v1.0.G044505, HL.SW.v1.0.G044549, HL.SW.v1.0.G044575, HL.SW.v1.0.G044723, HL.SW.v1.0.G044735, HL.SW.v1.0.G044774, HL.SW.v1.0.G044777, HL.SW.v1.0.G044821,
HL.SW.v1.0.G044927, HL.SW.v1.0.G044962, HL.SW.v1.0.G044972, HL.SW.v1.0.G045002, HL.SW.v1.0.G045078, HL.SW.v1.0.G045089, HL.SW.v1.0.G045105, HL.SW.v1.0.G045156, HL.SW.v1.0.G045181, HL.SW.v1.0.G045185, HL.SW.v1.0.G045255, HL.SW.v1.0.G045266, HL.SW.v1.0.G045305, HL.SW.v1.0.G045382, HL.SW.v1.0.G045506, HL.SW.v1.0.G045607, HL.SW.v1.0.G045675, HL.SW.v1.0.G045836, HL.SW.v1.0.G046032, HL.SW.v1.0.G046034, HL.SW.v1.0.G046108, HL.SW.v1.0.G046140, HL.SW.v1.0.G046161, HL.SW.v1.0.G046163, HL.SW.v1.0.G046183,
HL.SW.v1.0.G046188, HL.SW.v1.0.G046216, HL.SW.v1.0.G046224, HL.SW.v1.0.G046251, HL.SW.v1.0.G046252, HL.SW.v1.0.G046307, HL.SW.v1.0.G046345, HL.SW.v1.0.G046396, HL.SW.v1.0.G046410, HL.SW.v1.0.G046547, HL.SW.v1.0.G046562, HL.SW.v1.0.G046576, HL.SW.v1.0.G046646, HL.SW.v1.0.G046647, HL.SW.v1.0.G046655, HL.SW.v1.0.G046684
